External stimuli response > symbiont > symbiosis signalling pathway > ubiquitin E3 ligase (CERBERUS/LIN)
Secale cereale, MapMan bin assignment (PLAZA 5.0)

Identifier: 26.10.1.9
Parent bin: External stimuli response > symbiont > symbiosis signalling pathway

Genes assigned to this bin (1):
- GWHGASIY014487
